Clusters of the STRING functional association network
Organism: Bacteroides stercoris

Iron ion homeostasis, and E1-E2 ATPase: silP, pacS, xylR_1, ftnA, KWR53246.1, feoB_1, cadA_2, fur_3, feoB_2, feoB_3, feoB_4
Iron ion transmembrane transport: feoB_1, fur_3, feoB_2, feoB_3, feoB_4
DNA repair, and Mismatch repair: uvrD2, uvrA_1, uvrB, recR, pcrA, KWR57797.1, ruvC, uvrA_2, dnaE_1, topB, KWR55950.1, polA, uvrC, ruvB, recO, topA, dinG_1, recQ_1, mutS_1, recQ_2, recA, recQ_3, mutS2_1, recQ_4, mutL, recQ_5, recJ, KWR54590.1, rlmB, recN, dinG_2, dnaN, KWR54596.1, holA, ligA_1, KWR53141.1, recF_2, sbcD, KWR52971.1, KWR52834.1, ruvA, dnaX_1, dnaX_2, KWR51675.1, helD
Rubrerythrin, and Redoxin: perR, rbr3A, tpx, KWR54582.1, rbr
DNA repair, and Bacterial nucleoid: uvrD2, uvrA_1, uvrB, KWR57797.1, ruvC, uvrA_2, topB, KWR55950.1, polA, uvrC, ruvB, topA, recQ_1, mutS_1, recQ_2, recA, recQ_3, mutS2_1, recQ_4, mutL, recQ_5, recJ, dnaN, ligA_1, sbcD, KWR52971.1, KWR52834.1, ruvA
Protein of unknown function DUF6047: KWR52746.1, KWR52747.1, KWR52748.1, KWR52749.1, KWR52750.1
Response to metal ion, and HslJ-like superfamily: bcp, KWR55286.1, KWR55287.1, KWR53376.1, KWR53377.1
Mixed, incl. Heat shock protein binding: KWR52719.1, KWR52721.1, KWR52722.1, KWR52723.1, KWR52724.1
Mixed, incl. Bacterial nucleoid, and DNA topoisomerase, type IA: uvrD2, topB, polA, topA, recQ_1, mutS_1, recQ_2, recA, recQ_3, recQ_4, mutL, recQ_5, recJ, dnaN, sbcD, KWR52971.1, KWR52834.1
Mixed, incl. Fimbrillin-like, and Pirin: yjjK_2, KWR57097.1, ridA, yhhW_1, KWR53258.1, KWR53259.1, gloA, KWR53261.1, KWR53262.1, KWR53263.1, KWR53264.1, KWR53265.1, KWR53266.1, KWR53267.1, KWR53268.1, KWR53269.1, KWR53270.1, KWR52710.1, KWR52711.1, yhhW_2, KWR52713.1, KWR52714.1, KWR52715.1, nlpE, KWR52717.1
Mixed, incl. Fimbrillin-like, and Protein of unknown function (DUF3575): yhhW_1, KWR53258.1, KWR53259.1, gloA, KWR53261.1, KWR53262.1, KWR53263.1, KWR53264.1, KWR53265.1, KWR53266.1, KWR53267.1, KWR53268.1, KWR53269.1, KWR53270.1
Fimbrillin-like, and Protein of unknown function (DUF3575): KWR53266.1, KWR53267.1, KWR53268.1, KWR53269.1, KWR53270.1
Mixed, incl. Pirin, and Vitamin catabolic process: yhhW_1, KWR53258.1, KWR53259.1, gloA, KWR53261.1
Mixed, incl. Bacterial nucleoid, and DNA-directed DNA polymerase, family A, palm domain: uvrD2, polA, topA, recQ_1, recQ_2, recA, recQ_3, dnaN, sbcD, KWR52971.1, KWR52834.1
Mostly uncharacterized, incl. Pirin, and Peptidase M48: yjjK_2, KWR57097.1, ridA, KWR52710.1, KWR52711.1, yhhW_2, KWR52713.1, KWR52714.1, KWR52715.1, nlpE, KWR52717.1
Mixed, incl. Peptidase M48, and NlpE N-terminal domain: KWR52713.1, KWR52714.1, KWR52715.1, nlpE, KWR52717.1
Mixed, incl. Glycerophospholipid metabolism, and Ion channel: tabA, KWR57515.1, KWR57516.1, fucP_1, KWR57645.1, KWR57646.1, KWR57665.1, KWR57666.1, ydhP, KWR57668.1, KWR56442.1, pssA, psd, KWR56447.1
Mixed, incl. Zymogen, and Ion channel: fucP_1, KWR57645.1, KWR57646.1, KWR56442.1, pssA, psd, KWR56447.1
Bacterial nucleoid, and DNA-directed DNA polymerase, family A, palm domain: uvrD2, recQ_1, recA, recQ_3, dnaN, KWR52834.1
Mostly uncharacterized, incl. DNA replication, and Cellular response to DNA damage stimulus: KWR52957.1, xerD_8, KWR52959.1, KWR52960.1, KWR52961.1, KWR52962.1, KWR52963.1, KWR52964.1, KWR52965.1, nrdZ_2, KWR52967.1, KWR52968.1, KWR52969.1, KWR52972.1, KWR52973.1, sigE, KWR52975.1, KWR52976.1, dnaG_2, dnaE_2, KWR52979.1, recD, dnaE_3, gmk_1, KWR52983.1, KWR52984.1, KWR52985.1, KWR52986.1, KWR52987.1, KWR52988.1, KWR52989.1, KWR52990.1, lexA, KWR52992.1, KWR52993.1, KWR52994.1, KWR52995.1, KWR52337.1, KWR52338.1, KWR52339.1, KWR52340.1, KWR52342.1, KWR52343.1, KWR52344.1, KWR52345.1, KWR52346.1, KWR52347.1, KWR52348.1, dut_2, KWR52350.1, ligA_2, KWR52352.1, KWR52353.1, KWR52354.1, KWR52355.1, KWR52356.1, KWR52357.1
Mostly uncharacterized, incl. DNA replication, and Helicase: KWR52957.1, xerD_8, KWR52959.1, KWR52960.1, KWR52961.1, KWR52962.1, KWR52963.1, KWR52964.1, KWR52965.1, nrdZ_2, KWR52967.1, KWR52968.1, KWR52969.1, KWR52972.1, KWR52973.1, sigE, KWR52975.1, KWR52976.1, dnaG_2, dnaE_2, KWR52979.1, recD, dnaE_3, gmk_1, KWR52983.1, KWR52984.1, KWR52985.1, KWR52986.1, KWR52987.1, KWR52988.1, KWR52989.1, KWR52990.1, lexA, KWR52992.1, KWR52993.1, KWR52994.1, KWR52995.1
Mixed, incl. DNA replication, and Helicase: KWR52965.1, nrdZ_2, KWR52967.1, KWR52968.1, KWR52969.1, KWR52972.1, KWR52973.1, sigE, KWR52975.1, KWR52976.1, dnaG_2, dnaE_2, KWR52979.1, recD, dnaE_3, gmk_1, KWR52983.1, KWR52984.1, KWR52985.1, KWR52986.1, KWR52987.1, KWR52988.1, KWR52989.1, KWR52990.1, lexA, KWR52992.1, KWR52993.1, KWR52994.1, KWR52995.1
Mixed, incl. 3-5 exonuclease activity, and DNA replication, synthesis of RNA primer: KWR52965.1, nrdZ_2, KWR52967.1, KWR52968.1, KWR52969.1, KWR52972.1, KWR52973.1, sigE, KWR52975.1, KWR52976.1, dnaG_2, dnaE_2, KWR52979.1, recD, dnaE_3, gmk_1, KWR52983.1, KWR52984.1, KWR52985.1, KWR52986.1, KWR52987.1, KWR52988.1, KWR52989.1, KWR52990.1
Mixed, incl. 3-5 exonuclease activity, and DNA replication, synthesis of RNA primer: KWR52972.1, KWR52973.1, sigE, KWR52975.1, KWR52976.1, dnaG_2, dnaE_2, KWR52979.1, recD, dnaE_3, gmk_1, KWR52983.1, KWR52984.1, KWR52985.1, KWR52986.1, KWR52987.1, KWR52988.1, KWR52989.1, KWR52990.1
Mixed, incl. DNA polymerase III, alpha subunit, and DNA-templated DNA replication: sigE, KWR52975.1, KWR52976.1, dnaG_2, dnaE_2, KWR52979.1, recD, dnaE_3, gmk_1, KWR52983.1, KWR52984.1
DNA polymerase III, alpha subunit, and Exonuclease: KWR52976.1, dnaG_2, dnaE_2, dnaE_3, KWR52983.1
Mixed, incl. Cationic antimicrobial peptide (CAMP) resistance: KWR52985.1, KWR52986.1, KWR52987.1, KWR52988.1, KWR52989.1
Mixed, incl. ATP-cone domain, and 4Fe-4S single cluster domain: KWR52965.1, nrdZ_2, KWR52967.1, KWR52968.1, KWR52969.1
Mixed, incl. Amino sugar biosynthetic process, and Winged helix DNA-binding domain superfamily: lexA, KWR52992.1, KWR52993.1, KWR52994.1, KWR52995.1
Uncharacterized: KWR52959.1, KWR52960.1, KWR52961.1, KWR52962.1, KWR52963.1
Mostly uncharacterized, incl. Base excision repair, and dUTPase: KWR52337.1, KWR52338.1, KWR52339.1, KWR52340.1, KWR52342.1, KWR52343.1, KWR52344.1, KWR52345.1, KWR52346.1, KWR52347.1, KWR52348.1, dut_2, KWR52350.1, ligA_2, KWR52352.1, KWR52353.1, KWR52354.1, KWR52355.1, KWR52356.1, KWR52357.1
Mostly uncharacterized, incl. dUTPase, and BRCT domain: KWR52345.1, KWR52346.1, KWR52347.1, KWR52348.1, dut_2, KWR52350.1, ligA_2, KWR52352.1, KWR52353.1, KWR52354.1, KWR52355.1, KWR52356.1, KWR52357.1
Mixed, incl. dUTPase, and BRCT domain: KWR52346.1, KWR52347.1, KWR52348.1, dut_2, KWR52350.1, ligA_2
Mixed, incl. Protein of unknown function (DUF2400), and Winged helix DNA-binding domain superfamily: KWR52353.1, KWR52354.1, KWR52355.1, KWR52356.1, KWR52357.1
Mostly uncharacterized, incl. Extracellular region: KWR52337.1, KWR52338.1, KWR52339.1, KWR52340.1, KWR52342.1, KWR52343.1, KWR52344.1
Mixed, incl. Fimbrillin-like 1, N-terminal, and Domain of unknown function DUF234: KWR57231.1, KWR57232.1, KWR57233.1, KWR57234.1, KWR56181.1, pat, KWR53766.1, KWR53579.1, KWR53580.1, KWR53581.1, KWR53582.1, KWR53583.1, KWR52869.1, KWR52870.1
Mixed, incl. AAA domain, and Cytoskeletal motor activity: KWR56181.1, pat, KWR53766.1, KWR52869.1, KWR52870.1
Fimbrillin-like 1, N-terminal, and Protein of unknown function DUF5119: KWR53579.1, KWR53580.1, KWR53581.1, KWR53582.1, KWR53583.1
Mostly uncharacterized, incl. Secretion, and RHS repeat: KWR57784.1, yybR, folA_1, KWR57787.1, KWR56154.1, KWR55276.1, cmpR, KWR55278.1, KWR55295.1, btuB_3, KWR55297.1, fepB_1, btuC, KWR55300.1, sigW_1, KWR55302.1, KWR55303.1, clcA, KWR54455.1, KWR54456.1, tssD_1, pinR, tssI, tssD_2, KWR53746.1, tssR, tssP, tssO, tssQ, tssK, tssN, tssG, tssH, tssF, tssE, tssB, tssC, KWR53759.1, KWR53760.1, KWR53761.1, hup_2, KWR52321.1, KWR52322.1, KWR52323.1, KWR52324.1, KWR52325.1, KWR52326.1, KWR52327.1, KWR52328.1, KWR52329.1, KWR52330.1, KWR52331.1, KWR52332.1, KWR52333.1, KWR52334.1, KWR52335.1, KWR52336.1, KWR51658.1, KWR51640.1, tnpR
Mostly uncharacterized, incl. Secretion, and RHS repeat: KWR57784.1, yybR, folA_1, KWR57787.1, KWR56154.1, KWR55276.1, cmpR, KWR55278.1, KWR55295.1, btuB_3, KWR55297.1, fepB_1, btuC, KWR55300.1, sigW_1, KWR55302.1, KWR55303.1, clcA, KWR54455.1, KWR54456.1, tssD_1, pinR, tssI, tssD_2, KWR53746.1, tssR, tssP, tssO, tssQ, tssK, tssN, tssG, tssH, tssF, tssE, tssB, tssC, KWR53759.1, KWR53760.1, KWR53761.1, hup_2, KWR52331.1, KWR51658.1, KWR51640.1, tnpR
